# Ipo11
Organism: Mus musculus (translated from human by orthology)
Identifier: Q8K2V6
Protein name: Importin-11

Regulation collected from pathway and interaction resources:
1. Ar (Androgen receptor) regulates transcription of Ipo11 [HTRIdb; PMID 20610535]
2. E2f4 (Transcription factor E2F4) regulates transcription of Ipo11 [HTRIdb, PAZAR, ReMap, DoRothEA confidence B; PMID 17531812]
3. Binding partners, no direction known: Ran [HINT, HPRD, Lit-BM-17, SPIKE; PMID 11032817, 15545318, 11809816, 16189514]; Traf2 [HPRD, SPIKE; PMID 16189514, 16713569]; Ube2e1 [HINT, Lit-BM-17; PMID 11032817, 15545318]; Ube2e3 [HPRD, Lit-BM-17; PMID 11809816, 15545318]